Methionine and cysteine metabolism in Acetobacterium wieringae DSM 1911
Subsystem of AGORA2 Acetobacterium wieringae DSM 1911, a genome-scale metabolic model of Acetobacterium wieringae DSM 1911, version 2.01. It holds 21 reactions and 47 genes.

1. Adenosylhomocysteinase (AHC), EC 3.3.1.1
   S-Adenosyl-L-homocysteine + Water <=> Adenosine + L-homocysteine  (cytosol)
   Genes: ACWI_RS09685
   MetaNetX MNXR578

2. O-Acetyl-L-homoserine acetate-lyase (AHSERL3), EC 2.5.1.49
   O-Acetyl-L-homoserine + Reduced thioredoxin + thiosulfate(2-) <=> Acetate + proton + L-homocysteine + Sulfite + Oxidized thioredoxin  (cytosol)
   Genes: ACWI_RS08450 or ACWI_RS13585
   MetaNetX MNXR93985

3. cysteine synthase (Thiosulfate) (CYSS3r), EC 2.5.1.47
   O-Acetyl-L-serine + Reduced thioredoxin + thiosulfate(2-) <=> Acetate + L-cysteine + proton + Sulfite + Oxidized thioredoxin  (cytosol)
   Genes: ACWI_RS02325 or ACWI_RS12415 or ACWI_RS13625
   MetaNetX MNXR82091

4. Cysteine Desulfhydrase (CYSDS), EC 4.4.1.1
   L-cysteine + Water => Hydrogen sulfide + Ammonium + Pyruvate  (cytosol)
   Genes: ACWI_RS13570 or ACWI_RS13545
   MetaNetX MNXR82085

5. O-acetylhomoserine (thiol)-lyase (AHSERL2), EC 2.5.1.49
   O-Acetyl-L-homoserine + Hydrogen sulfide => Acetate + proton + L-homocysteine  (cytosol)
   Genes: ACWI_RS08450 or ACWI_RS13585
   MetaNetX MNXR30666

6. Cystathionine Beta-Synthase (CYSTS), EC 4.2.1.22
   L-homocysteine + L-serine => L-cystathionine + Water  (cytosol)
   Genes: ACWI_RS13565
   Rhea 10115; KEGG R01290; MetaNetX MNXR97019

7. Cystathionine G-Lyase (CYSTGL), EC 4.4.1.1
   L-cystathionine + Water => 2-Oxobutanoate + L-cysteine + Ammonium  (cytosol)
   Genes: ACWI_RS13570
   Rhea 14008; KEGG R01001; MetaNetX MNXR97012

8. O-Acetyl-L-homoserine succinate-lyase (adding cysteine) (METB1), EC 2.5.1.48
   O-Acetyl-L-homoserine + L-cysteine => Acetate + L-cystathionine + proton  (cytosol)
   Genes: ACWI_RS13550
   MetaNetX MNXR79604

9. cystathionine b-lyase (CYSTL), EC 4.4.1.8
   L-cystathionine + Water => L-homocysteine + Ammonium + Pyruvate  (cytosol)
   Genes: ACWI_RS13545
   MetaNetX MNXR93712

10. 5-MethyltetrahydrofolateL-homocysteine S-methyltransferase (METSr), EC 2.1.1.13
   5-Methyltetrahydrofolate + L-homocysteine <=> proton + L-methionine + 5,6,7,8-Tetrahydrofolate  (cytosol)
   Genes: ACWI_RS17380 or ACWI_RS16375 or ACWI_RS13960 or ACWI_RS17415 or ACWI_RS03175 or ACWI_RS08205 or ACWI_RS17395 or ACWI_RS08055 or ACWI_RS14595 or ACWI_RS02055 or ACWI_RS04515 or ACWI_RS01605 or ACWI_RS17440 or ACWI_RS03255 or ACWI_RS17165 or ACWI_RS13955 or ACWI_RS14605 or ACWI_RS08060 or ACWI_RS10185 or ACWI_RS17170 or ACWI_RS17435 or ACWI_RS17700 or ACWI_RS17445 or ACWI_RS08185 or ACWI_RS02060 or ACWI_RS16380 or ACWI_RS05560
   MetaNetX MNXR3495

11. Methionine Adenosyltransferase (METAT), EC 2.5.1.6
   ATP + Water + L-methionine => S-Adenosyl-L-methionine + hydrogenphosphate + Diphosphate  (cytosol)
   Genes: ACWI_RS03650
   Rhea 21083; KEGG R00177; MetaNetX MNXR101407

12. L-methionine-S-oxide reductase, reversible (METSOXR1r), EC 1.8.4.13, 1.8.4.14
   L-Methionine Sulfoxide + Reduced thioredoxin <=> Water + L-methionine + Oxidized thioredoxin  (cytosol)
   Genes: ACWI_RS15820 or ACWI_RS11285
   MetaNetX MNXR83306

13. O-succinylhomoserine lyase reversible (SHSL1r), EC 4.2.99.9
   L-cysteine + O-Succinyl-L-homoserine <=> L-cystathionine + proton + Succinate  (cytosol)
   Genes: ACWI_RS13550
   MetaNetX MNXR15065

14. cysteine synthase (CYSS), EC 2.5.1.47
   O-Acetyl-L-serine + Hydrogen sulfide => Acetate + L-cysteine + proton  (cytosol)
   Genes: ACWI_RS13625 or ACWI_RS12415 or ACWI_RS02325
   MetaNetX MNXR30965

15. O-succinylhomoserine lyase (H2S), irreversible (SHSL2), EC 4.2.99.9
   Hydrogen sulfide + O-Succinyl-L-homoserine => proton + L-homocysteine + Succinate  (cytosol)
   Genes: ACWI_RS08450 or ACWI_RS13585
   MetaNetX MNXR32404

16. S-adenosylhomocysteine nucleosidase reversible (AHCYSNS_r), EC 3.2.2.9
   S-Adenosyl-L-homocysteine + Water <=> Adenine + S-Ribosyl-L-homocysteine  (cytosol)
   Genes: ACWI_RS01480 and ACWI_RS01480
   MetaNetX MNXR579

17. S-ribosylhomocysteine cleavage enzyme (RHCCE), EC 4.4.1.21
   S-Ribosyl-L-homocysteine => 4,5-dihydroxy-2,3-pentanedione + L-homocysteine  (cytosol)
   Genes: ACWI_RS16235
   MetaNetX MNXR4623

18. homoserine O-succinyltransferase (HSST), EC 2.3.1.46
   L-homoserine + Succinyl-CoA => Coenzyme A + O-Succinyl-L-homoserine  (cytosol)
   Genes: ACWI_RS08445 or ACWI_RS13580
   MetaNetX MNXR3051

19. O-succinylhomoserine lyase (elimination) (SHSL4)
   Water + O-Succinyl-L-homoserine => 2-Oxobutanoate + proton + Ammonium + Succinate  (cytosol)
   Genes: ACWI_RS13550

20. Serine acetyltransferase (EC 2.3.1.30) (SERATi)
   Acetyl-CoA + L-serine => O-Acetyl-L-serine + Coenzyme A  (cytosol)
   Genes: ACWI_RS07860
   MetaNetX MNXR4808

21. L-Serine Ammonia-Lyase Ec:4.3.1.17 (r0060)
   L-serine => Ammonium + Pyruvate  (cytosol)
   Genes: ACWI_RS01330 and ACWI_RS01335
   MetaNetX MNXR84190